DUMP biosynthesis in Nocardioides perillae

Class: Pyrimidine metabolism. Proteins placed by automatic annotation (unreviewed entries).

Sub-pathway: dUMP from dCTP
Step 1 of 1: dCTP deaminase (dUMP-forming) (EC 3.5.4.30). Genes: dcd (BJ989_000781, A0A7Y9UKY8)
  dCTP + 2 H2O = dUMP + NH4(+) + diphosphate [RHEA:19205]

Sub-pathway: dUMP from dCTP (dUTP route)
Step 2 of 2: dUTP diphosphatase (EC 3.6.1.23). Genes: dut (BJ989_001996, A0A7Y9UM32)
  dUTP + H2O = dUMP + diphosphate + H(+) [RHEA:10248]
